Glyoxylate Metabolism in Hylemonella gracilis ATCC 19624
Subsystem of EMBL GEMs Hylemonella gracilis ATCC 19624, a genome-scale metabolic model of Hylemonella gracilis ATCC 19624. It holds 3 reactions and 4 genes.
The model file names no subsystems; reactions are grouped by the subsystem or pathway that their identifiers have in BiGG, VMH, KEGG or MetaCyc, so a group may be only a fragment of its pathway.

- 2 Glyoxylate + H+ → 2-Hydroxy-3-oxopropanoate + CO2 in the cytosol. Glyoxalate carboligase (EC 4.1.1.47), encoded by WP_006297515.1.
- Glyoxylate + H+ + NADH → Glycolate + NAD+ in the cytosol. Glycolate dehydrogenase (NAD) (EC 1.1.1.79), encoded by WP_006296287.1 or WP_006297675.1 or WP_006298289.1.
- Glyoxylate + H+ + NADPH → Glycolate + NADP+ in the cytosol. Glycolate dehydrogenase (NADP) (EC 1.1.1.79), encoded by WP_006296287.1 or WP_006298289.1.

Genes: WP_006297515.1, WP_006296287.1, WP_006297675.1, WP_006298289.1